1-deoxy-D-xylulose 5-phosphate biosynthesis in Anoxybacillus kestanbolensis

Class: Metabolic intermediate biosynthesis. Proteins placed by automatic annotation (unreviewed entries).

Sub-pathway: 1-deoxy-D-xylulose 5-phosphate from D-glyceraldehyde 3-phosphate and pyruvate
Step 1 of 1: 1-deoxy-D-xylulose-5-phosphate synthase (EC 2.2.1.7). Genes: dxs (BO219_05665, A0A1V3FT97)
  D-glyceraldehyde 3-phosphate + pyruvate + H(+) = 1-deoxy-D-xylulose 5-phosphate + CO2 [RHEA:12605]
